One subsystem of KBase model GCF_000263735.1, a genome-scale metabolic model of Pyrococcus sp. ST04: 5 reactions and 6 genes.
The model file names no subsystems; reactions are grouped by the subsystem or pathway that their identifiers have in BiGG, VMH, KEGG or MetaCyc, so a group may be only a fragment of its pathway.

reaction | equation | compartment | EC | gene rule | PMID
dTTP:alpha-D-glucose-1-phosphate thymidylyltransferase | Glucose-1-phosphate + TTP <-> PPi + dTDPglucose | cytosol | 2.7.7.24 | PY04_RS02370 and PY04_RS02485 | -
dTDPglucose 4,6-hydro-lyase | dTDPglucose -> H2O + dTDP-4-oxo-6-deoxy-D-glucose | cytosol | 4.2.1.46 | rfbB | -
dTDP-4-dehydro-6-deoxy-D-glucose 3,5-epimerase | dTDP-4-oxo-6-deoxy-D-glucose <-> dTDP-4-oxo-L-rhamnose | cytosol | 5.1.3.13 | rfbC | -
dTDP-6-deoxy-L-mannose:NADP+ 4-oxidoreductase | NADP + dTDP-rhamnose <-> NADPH + H+ + dTDP-4-oxo-L-rhamnose | cytosol | 1.1.1.133 | rfbD | -
1D-myo-Inositol 3-phosphate phosphohydrolase | H2O + Inositol 3-phosphate -> Phosphate + L-Inositol | cytosol | 3.1.3.25 | PY04_RS00180 | -

Genes: rfbC, rfbB, PY04_RS02370, PY04_RS02485, PY04_RS00180, rfbD

Subsystem: Streptomycin biosynthesis